D-ribose degradation in Cuneatibacter caecimuris

Class: Carbohydrate metabolism. Proteins placed by automatic annotation (unreviewed entries).

Sub-pathway: D-ribose 5-phosphate from beta-D-ribopyranose
Step 2 of 2: ribokinase (EC 2.7.1.15). Genes: rbsK (EV209_2147, A0A4Q7P3R2)
  D-ribose + ATP = D-ribose 5-phosphate + ADP + H(+) [RHEA:13697]
